AMP biosynthesis via salvage pathway in Ellagibacter isourolithinifaciens

Class: Purine metabolism. Proteins placed by automatic annotation (unreviewed entries).

Sub-pathway: AMP from ADP
Step 1 of 1: adenylate kinase (EC 2.7.4.3). Genes: adk (F8C90_10205, A0A6N6NK73)
  AMP + ATP = 2 ADP [RHEA:12973]

Sub-pathway: AMP from adenine
Step 1 of 1: adenine phosphoribosyltransferase (EC 2.4.2.7). Genes: apt (F8C90_05705, A0A6N6NSG1)
  AMP + diphosphate = 5-phospho-alpha-D-ribose 1-diphosphate + adenine [RHEA:16609]
